1-deoxy-D-xylulose 5-phosphate biosynthesis in Oryza punctata

Class: Metabolic intermediate biosynthesis. Proteins placed by automatic annotation (unreviewed entries).

Sub-pathway: 1-deoxy-D-xylulose 5-phosphate from D-glyceraldehyde 3-phosphate and pyruvate
Step 1 of 1: 1-deoxy-D-xylulose-5-phosphate synthase (EC 2.2.1.7). Genes: OPUNC05G14300 (A0A0E0L2G6), OPUNC06G02590 (A0A0E0L7M4), OPUNC07G05600 (A0A0E0LI21)
  D-glyceraldehyde 3-phosphate + pyruvate + H(+) = 1-deoxy-D-xylulose 5-phosphate + CO2 [RHEA:12605]
